MapMan bin: Protein translocation > chloroplast > outer envelope TOC translocation system
Species: Vanilla planifolia
Database: MapMan bin assignment (PLAZA 5.0)
Identifier: 23.1.2
Parent bin: Protein translocation > chloroplast
Child terms with annotated genes: Protein translocation > chloroplast > outer envelope TOC translocation system > translocation channel (Toc75-III) (1); Protein translocation > chloroplast > outer envelope TOC translocation system > receptor GTPase (Toc90/120/132/159) (5); Protein translocation > chloroplast > outer envelope TOC translocation system > receptor GTPase (Toc33/Toc34) (1); Protein translocation > chloroplast > outer envelope TOC translocation system > preprotein receptor (Toc64-III) (1); Protein translocation > chloroplast > outer envelope TOC translocation system > regulatory kinase (KOG1) (1)

Protein translocation > chloroplast > outer envelope TOC translocation system > translocation channel (Toc75-III) (1):
- HPP92_010725

Protein translocation > chloroplast > outer envelope TOC translocation system > receptor GTPase (Toc90/120/132/159) (5):
- HPP92_013712
- HPP92_020086
- HPP92_013713
- HPP92_002399
- HPP92_020085

Protein translocation > chloroplast > outer envelope TOC translocation system > receptor GTPase (Toc33/Toc34) (1):
HPP92_007960

Protein translocation > chloroplast > outer envelope TOC translocation system > preprotein receptor (Toc64-III) (1):
HPP92_004126

Protein translocation > chloroplast > outer envelope TOC translocation system > regulatory kinase (KOG1) (1):
HPP92_020090
